Organism: Brachypodium distachyon
Source: MapMan bin assignment (PLAZA 5.0)

Coat protein I (COPI) coatomer machinery (17):
Bradi3g07923, LOC100837884, LOC100838092, LOC100834675, LOC100825197, LOC100844017, LOC100839936, LOC100840047, LOC100839296, LOC100836494, LOC100843791, LOC100829550, LOC100841413, LOC100829686, LOC100838162, LOC100823641, LOC100834189

Protein cargo receptor activities (11):
- LOC100841488 (endoplasmic reticulum-Golgi intermediate compartment protein 3)
- LOC100843594 (endoplasmic reticulum-Golgi intermediate compartment protein 3)
- LOC100842129 (ER lumen protein-retaining receptor A)
- LOC100820843 (ER lumen protein-retaining receptor)
- LOC100843537 (protein disulfide isomerase-like 5-4)
- LOC100827863 (protein RER1A)
- LOC100827227 (ER lumen protein-retaining receptor)
- LOC100840307 (endoplasmic reticulum-Golgi intermediate compartment protein 3)
- LOC100838900 (protein RER1B)
- LOC100822580 (endoplasmic reticulum-Golgi intermediate compartment protein 3)
- LOC100827800 (protein RER1A)

Tethering (13):
LOC100823202, LOC100824731, LOC100828570, LOC100831957, LOC100831973, LOC100832161, LOC100832310, LOC100840770, LOC100843354, LOC100844392, LOC100844711, LOC100844755, LOC100846655

MapMan bin: Vesicle trafficking > Golgi-ER retrograde trafficking
Identifier: 22.2
Parent bin: Vesicle trafficking
Child terms with annotated genes: Vesicle trafficking > Golgi-ER retrograde trafficking > Coat protein I (COPI) coatomer machinery (17); Vesicle trafficking > Golgi-ER retrograde trafficking > protein cargo receptor activities (11); Vesicle trafficking > Golgi-ER retrograde trafficking > vesicle tethering (13)
